Carbohydrate metabolism > starch metabolism > degradation > maltose metabolism
Populus trichocarpa, MapMan bin assignment (PLAZA 5.0)

Identifier: 3.2.3.5
Parent bin: Carbohydrate metabolism > starch metabolism > degradation
Child terms with annotated genes: Carbohydrate metabolism > starch metabolism > degradation > maltose metabolism > cytosolic glucanotransferase (DPE2) (2); Carbohydrate metabolism > starch metabolism > degradation > maltose metabolism > cytosolic alpha-glucan phosphorylase (2)

Carbohydrate metabolism > starch metabolism > degradation > maltose metabolism > cytosolic glucanotransferase (DPE2) (2):
LOC7458898 LOC7479637

Carbohydrate metabolism > starch metabolism > degradation > maltose metabolism > cytosolic alpha-glucan phosphorylase (2):
LOC18097490, LOC7481498
